Adenosylcobalamin biosynthesis in Pelagibacterium lacus

Class: Cofactor biosynthesis. Proteins placed by automatic annotation (unreviewed entries).

Sub-pathway: adenosylcobalamin from cob(II)yrinate a,c-diamide
Step 2 of 7: corrinoid adenosyltransferase (EC 2.5.1.17). Genes: DVH29_09360 (A0A369W9P9)
  2 cob(II)yrinate a,c diamide + reduced [electron-transfer flavoprotein] + 2 ATP = 2 adenosylcob(III)yrinate a,c-diamide + 2 triphosphate + oxidized [electron-transfer flavoprotein] + 3 H(+) [RHEA:11528]
  2 cob(II)alamin + reduced [electron-transfer flavoprotein] + 2 ATP = 2 adenosylcob(III)alamin + 2 triphosphate + oxidized [electron-transfer flavoprotein] + 3 H(+) [RHEA:28671]
Step 2 of 7: corrinoid adenosyltransferase (EC 2.5.1.17). Genes: cobO (DVH29_03305, A0A369WCZ3)
  2 cob(II)alamin + reduced [electron-transfer flavoprotein] + 2 ATP = 2 adenosylcob(III)alamin + 2 triphosphate + oxidized [electron-transfer flavoprotein] + 3 H(+) [RHEA:28671]
  2 cob(II)yrinate a,c diamide + reduced [electron-transfer flavoprotein] + 2 ATP = 2 adenosylcob(III)yrinate a,c-diamide + 2 triphosphate + oxidized [electron-transfer flavoprotein] + 3 H(+) [RHEA:11528]
Step 5 of 7: adenosylcobinamide-phosphate guanylyltransferase (EC 2.7.7.62); adenosylcobinamide kinase (EC 2.7.1.156). Genes: DVH29_03360 (A0A369W9N0)
  adenosylcob(III)inamide phosphate + GTP + H(+) = adenosylcob(III)inamide-GDP + diphosphate [RHEA:22712]
  adenosylcob(III)inamide + ATP = adenosylcob(III)inamide phosphate + ADP + H(+) [RHEA:15769]
  adenosylcob(III)inamide + GTP = adenosylcob(III)inamide phosphate + GDP + H(+) [RHEA:15765]
Step 7 of 7: adenosylcobinamide-GDP ribazoletransferase (EC 2.7.8.26). Genes: cobS (DVH29_00090, A0A369WB88)
  alpha-ribazole 5'-phosphate + adenosylcob(III)inamide-GDP = adenosylcob(III)alamin 5'-phosphate + GMP + H(+) [RHEA:23560]
  alpha-ribazole + adenosylcob(III)inamide-GDP = adenosylcob(III)alamin + GMP + H(+) [RHEA:16049]

Not placed at a step:
Other members. Genes: cobM (DVH29_12280, A0A369W0V9), DVH29_12260 (A0A369W2M4), DVH29_12265 (A0A369W4L9), cbiE (DVH29_12275, A0A369W4V7), DVH29_03335 (A0A369W7G4), DVH29_12270 (A0A369W8A4), cobQ (DVH29_03350, A0A369W9E1), cobD (DVH29_03355, A0A369WD04)
